Fatty acid elongation - Diuraphis noxia (Russian wheat aphid)
KEGG pathway dnx00062
Organism: Diuraphis noxia (Russian wheat aphid) (Eukaryotes > Animals > Insects > other Insecta)
Genes are placed on KEGG's reference pathway by orthology. The organism may not use every step.
Class: Metabolism > Lipid metabolism

[Fatty acid elongation in mitochondria (module M00085, complete in this genome)]
1. Acyl-CoA + Acetyl-CoA => 3-Oxoacyl-CoA. Acyl-CoA + Acetyl-CoA <=> CoA + 3-Oxoacyl-CoA (R00391, EC 2.3.1.16). Catalysed by acetyl-CoA acyltransferase 2: yip2 (107170471); acetyl-CoA acyltransferase: Mtpbeta (107161702).
2. 3-Oxoacyl-CoA <=> (3S)-3-Hydroxyacyl-CoA. (3S)-3-Hydroxyacyl-CoA + NAD+ <=> 3-Oxoacyl-CoA + NADH + H+ (R01778, EC 1.1.1.211, 1.1.1.35). Catalysed by 3-hydroxyacyl-CoA dehydrogenase: 107169133; enoyl-CoA hydratase / long-chain 3-hydroxyacyl-CoA dehydrogenase: Mtpalpha (107168916).
3. (3S)-3-Hydroxyacyl-CoA <=> trans-2,3-Dehydroacyl-CoA. (3S)-3-Hydroxyacyl-CoA <=> trans-2,3-Dehydroacyl-CoA + H2O (R02685, EC 4.2.1.17). Catalysed by enoyl-CoA hydratase: 107167990; enoyl-CoA hydratase / long-chain 3-hydroxyacyl-CoA dehydrogenase: Mtpalpha.
4. trans-2,3-Dehydroacyl-CoA => Acyl-CoA. Acyl-CoA + NADP+ <=> trans-2,3-Dehydroacyl-CoA + NADPH + H+ (R07162, EC 1.3.1.38). Catalysed by mitochondrial enoyl-[acyl-carrier protein] reductase / trans-2-enoyl-CoA reductase: 107165822.
5. From the substrate of step 1: Butanoyl-CoA + Acetyl-CoA => 3-Oxohexanoyl-CoA. Acetyl-CoA + Butanoyl-CoA <=> CoA + 3-Oxohexanoyl-CoA (R01177, EC 2.3.1.16). Catalysed by acetyl-CoA acyltransferase 2: yip2; acetyl-CoA acyltransferase: Mtpbeta.
6. 3-Oxohexanoyl-CoA <=> (S)-Hydroxyhexanoyl-CoA. (S)-Hydroxyhexanoyl-CoA + NAD+ <=> 3-Oxohexanoyl-CoA + NADH + H+ (R04748, EC 1.1.1.211, 1.1.1.35). Catalysed by 3-hydroxyacyl-CoA dehydrogenase: 107169133; enoyl-CoA hydratase / long-chain 3-hydroxyacyl-CoA dehydrogenase: Mtpalpha.
7. (S)-Hydroxyhexanoyl-CoA <=> trans-Hex-2-enoyl-CoA. (S)-Hydroxyhexanoyl-CoA <=> trans-Hex-2-enoyl-CoA + H2O (R04749, EC 4.2.1.17). Catalysed by enoyl-CoA hydratase: 107167990; enoyl-CoA hydratase / long-chain 3-hydroxyacyl-CoA dehydrogenase: Mtpalpha.
8. trans-Hex-2-enoyl-CoA => Hexanoyl-CoA. trans-Hex-2-enoyl-CoA + NADPH + H+ <=> Hexanoyl-CoA + NADP+ (R06985, EC 1.3.1.38). Catalysed by mitochondrial enoyl-[acyl-carrier protein] reductase / trans-2-enoyl-CoA reductase: 107165822.
9. Hexanoyl-CoA + Acetyl-CoA => 3-Oxooctanoyl-CoA. Hexanoyl-CoA + Acetyl-CoA <=> CoA + 3-Oxooctanoyl-CoA (R04747, EC 2.3.1.16). Catalysed by acetyl-CoA acyltransferase 2: yip2; acetyl-CoA acyltransferase: Mtpbeta.
10. 3-Oxooctanoyl-CoA <=> (S)-3-Hydroxyoctanoyl-CoA. (S)-3-Hydroxyoctanoyl-CoA + NAD+ <=> 3-Oxooctanoyl-CoA + NADH + H+ (R04745, EC 1.1.1.211, 1.1.1.35). Catalysed by 3-hydroxyacyl-CoA dehydrogenase: 107169133; enoyl-CoA hydratase / long-chain 3-hydroxyacyl-CoA dehydrogenase: Mtpalpha.
11. (S)-3-Hydroxyoctanoyl-CoA <=> trans-Oct-2-enoyl-CoA. (S)-3-Hydroxyoctanoyl-CoA <=> trans-Oct-2-enoyl-CoA + H2O (R04746, EC 4.2.1.17). Catalysed by enoyl-CoA hydratase: 107167990; enoyl-CoA hydratase / long-chain 3-hydroxyacyl-CoA dehydrogenase: Mtpalpha.
12. trans-Oct-2-enoyl-CoA => Octanoyl-CoA. Octanoyl-CoA + NADP+ <=> trans-Oct-2-enoyl-CoA + NADPH + H+ (R03776, EC 1.3.1.38). Catalysed by mitochondrial enoyl-[acyl-carrier protein] reductase / trans-2-enoyl-CoA reductase: 107165822.
13. Octanoyl-CoA + Acetyl-CoA => 3-Oxodecanoyl-CoA. Octanoyl-CoA + Acetyl-CoA <=> CoA + 3-Oxodecanoyl-CoA (R03778, EC 2.3.1.16). Catalysed by acetyl-CoA acyltransferase 2: yip2; acetyl-CoA acyltransferase: Mtpbeta.
14. 3-Oxodecanoyl-CoA <=> (S)-Hydroxydecanoyl-CoA. (S)-Hydroxydecanoyl-CoA + NAD+ <=> 3-Oxodecanoyl-CoA + NADH + H+ (R04743, EC 1.1.1.211, 1.1.1.35). Catalysed by 3-hydroxyacyl-CoA dehydrogenase: 107169133; enoyl-CoA hydratase / long-chain 3-hydroxyacyl-CoA dehydrogenase: Mtpalpha.
15. (S)-Hydroxydecanoyl-CoA <=> trans-Dec-2-enoyl-CoA. (S)-Hydroxydecanoyl-CoA <=> trans-Dec-2-enoyl-CoA + H2O (R04744, EC 4.2.1.17). Catalysed by enoyl-CoA hydratase: 107167990; enoyl-CoA hydratase / long-chain 3-hydroxyacyl-CoA dehydrogenase: Mtpalpha.
16. trans-Dec-2-enoyl-CoA => Decanoyl-CoA. Decanoyl-CoA + NADP+ <=> trans-Dec-2-enoyl-CoA + NADPH + H+ (R04753, EC 1.3.1.38). Catalysed by mitochondrial enoyl-[acyl-carrier protein] reductase / trans-2-enoyl-CoA reductase: 107165822.
17. Decanoyl-CoA + Acetyl-CoA => 3-Oxododecanoyl-CoA. Decanoyl-CoA + Acetyl-CoA <=> CoA + 3-Oxododecanoyl-CoA (R04742, EC 2.3.1.16). Catalysed by acetyl-CoA acyltransferase 2: yip2; acetyl-CoA acyltransferase: Mtpbeta.
18. 3-Oxododecanoyl-CoA <=> (S)-3-Hydroxydodecanoyl-CoA. (S)-3-Hydroxydodecanoyl-CoA + NAD+ <=> 3-Oxododecanoyl-CoA + NADH + H+ (R04741, EC 1.1.1.211, 1.1.1.35). Catalysed by 3-hydroxyacyl-CoA dehydrogenase: 107169133; enoyl-CoA hydratase / long-chain 3-hydroxyacyl-CoA dehydrogenase: Mtpalpha.
19. (S)-3-Hydroxydodecanoyl-CoA <=> 2-trans-Dodecenoyl-CoA. (S)-3-Hydroxydodecanoyl-CoA <=> 2-trans-Dodecenoyl-CoA + H2O (R04170, EC 4.2.1.17). Catalysed by enoyl-CoA hydratase: 107167990; enoyl-CoA hydratase / long-chain 3-hydroxyacyl-CoA dehydrogenase: Mtpalpha.
20. 2-trans-Dodecenoyl-CoA => Lauroyl-CoA. Lauroyl-CoA + NADP+ <=> 2-trans-Dodecenoyl-CoA + NADPH + H+ (R03856, EC 1.3.1.38). Catalysed by mitochondrial enoyl-[acyl-carrier protein] reductase / trans-2-enoyl-CoA reductase: 107165822.
21. Lauroyl-CoA + Acetyl-CoA => 3-Oxotetradecanoyl-CoA. Lauroyl-CoA + Acetyl-CoA <=> CoA + 3-Oxotetradecanoyl-CoA (R03858, EC 2.3.1.16). Catalysed by acetyl-CoA acyltransferase 2: yip2; acetyl-CoA acyltransferase: Mtpbeta.
22. 3-Oxotetradecanoyl-CoA <=> (S)-3-Hydroxytetradecanoyl-CoA. (S)-3-Hydroxytetradecanoyl-CoA + NAD+ <=> 3-Oxotetradecanoyl-CoA + NADH (R04739, EC 1.1.1.211, 1.1.1.35). Catalysed by 3-hydroxyacyl-CoA dehydrogenase: 107169133; enoyl-CoA hydratase / long-chain 3-hydroxyacyl-CoA dehydrogenase: Mtpalpha.
23. (S)-3-Hydroxytetradecanoyl-CoA <=> trans-Tetradec-2-enoyl-CoA. (S)-3-Hydroxytetradecanoyl-CoA <=> trans-Tetradec-2-enoyl-CoA + H2O (R04740, EC 4.2.1.17). Catalysed by enoyl-CoA hydratase: 107167990; enoyl-CoA hydratase / long-chain 3-hydroxyacyl-CoA dehydrogenase: Mtpalpha.
24. trans-Tetradec-2-enoyl-CoA => Tetradecanoyl-CoA. Tetradecanoyl-CoA + NADP+ <=> trans-Tetradec-2-enoyl-CoA + NADPH + H+ (R03989, EC 1.3.1.38). Catalysed by mitochondrial enoyl-[acyl-carrier protein] reductase / trans-2-enoyl-CoA reductase: 107165822.
25. Tetradecanoyl-CoA + Acetyl-CoA => 3-Oxopalmitoyl-CoA. Tetradecanoyl-CoA + Acetyl-CoA <=> CoA + 3-Oxopalmitoyl-CoA (R03991, EC 2.3.1.16). Catalysed by acetyl-CoA acyltransferase 2: yip2; acetyl-CoA acyltransferase: Mtpbeta.
26. 3-Oxopalmitoyl-CoA <=> (S)-3-Hydroxyhexadecanoyl-CoA. (S)-3-Hydroxyhexadecanoyl-CoA + NAD+ <=> 3-Oxopalmitoyl-CoA + NADH + H+ (R04737, EC 1.1.1.211, 1.1.1.35). Catalysed by 3-hydroxyacyl-CoA dehydrogenase: 107169133; enoyl-CoA hydratase / long-chain 3-hydroxyacyl-CoA dehydrogenase: Mtpalpha.
27. (S)-3-Hydroxyhexadecanoyl-CoA <=> trans-Hexadec-2-enoyl-CoA. (S)-3-Hydroxyhexadecanoyl-CoA <=> trans-Hexadec-2-enoyl-CoA + H2O (R04738, EC 4.2.1.17). Catalysed by enoyl-CoA hydratase: 107167990; enoyl-CoA hydratase / long-chain 3-hydroxyacyl-CoA dehydrogenase: Mtpalpha.
28. trans-Hexadec-2-enoyl-CoA => Palmitoyl-CoA. Palmitoyl-CoA + NADP+ <=> trans-Hexadec-2-enoyl-CoA + NADPH + H+ (R01278, EC 1.3.1.38). Catalysed by mitochondrial enoyl-[acyl-carrier protein] reductase / trans-2-enoyl-CoA reductase: 107165822.

[Further reactions]
  Palmitoyl-CoA => Hexadecanoic acid. Palmitoyl-CoA + H2O <=> CoA + Hexadecanoic acid (R01274, EC 3.1.2.22). Catalysed by palmitoyl-protein thioesterase: Ppt2 (107168959), Ppt1 (107169481).
  Malonyl-CoA + Very-long-chain acyl-CoA => Very-long-chain 3-oxoacyl-CoA. Very-long-chain acyl-CoA + Malonyl-CoA <=> Very-long-chain 3-oxoacyl-CoA + CO2 + CoA (R10825, EC 2.3.1.199). Catalysed by elongation of very long chain fatty acids protein 6: Baldspot (107163298); elongation of very long chain fatty acids protein 4: 107162281, 107162291, 107164108, 107165138, 107165310, 107168528; elongation of very long chain fatty acids protein 7: 107163743, 107164274, 107165252, 107169921.
  Very-long-chain 3-oxoacyl-CoA => Very-long-chain (3R)-3-hydroxyacyl-CoA. Very-long-chain (3R)-3-hydroxyacyl-CoA + NADP+ <=> Very-long-chain 3-oxoacyl-CoA + NADPH + H+ (R10826, EC 1.1.1.330). Catalysed by 17beta-estradiol 17-dehydrogenase / very-long-chain 3-oxoacyl-CoA reductase: 107163997, 107164007, 107164008.
  Very-long-chain (3R)-3-hydroxyacyl-CoA => Very-long-chain trans-2,3-dehydroacyl-CoA. Very-long-chain (3R)-3-hydroxyacyl-CoA <=> Very-long-chain trans-2,3-dehydroacyl-CoA + H2O (R10827, EC 4.2.1.134). Catalysed by very-long-chain (3R)-3-hydroxyacyl-CoA dehydratase: 107169083.

[Modules complete in this genome]
  Fatty acid elongation in mitochondria (M00085)
